Pathway: Xylene degradation - Hydrogenophaga taeniospiralis
KEGG pathway htn00622
Organism: Hydrogenophaga taeniospiralis (Prokaryotes > Bacteria > Betaproteobacteria > Hydrogenophaga)
Derived from the reference map by orthology, which does not show that the pathway is active here.
Class: Metabolism > Xenobiotics biodegradation and metabolism

Catechol meta-cleavage, catechol => acetyl-CoA / 4-methylcatechol => propanoyl-CoA (module M00569, complete in this genome):
(1) Catechol => 2-Hydroxymuconate semialdehyde. Catechol + Oxygen <=> 2-Hydroxymuconate semialdehyde (R00816, EC 1.13.11.2). Catalysed by catechol 2,3-dioxygenase: KI616_01985.
(2) 2-Hydroxymuconate semialdehyde => 2-Hydroxymuconate. 2-Hydroxymuconate semialdehyde + NAD+ + H2O <=> 2-Hydroxymuconate + NADH + H+ (R02762, EC 1.2.1.85). Catalysed by aminomuconate-semialdehyde/2-hydroxymuconate-6-semialdehyde dehydrogenase: KI616_01975.
(3) 2-Hydroxymuconate <=> gamma-Oxalocrotonate (R03966, EC 5.3.2.6). Catalysed by 4-oxalocrotonate tautomerase: KI616_01955.
(4) gamma-Oxalocrotonate => 2-Hydroxy-2,4-pentadienoate. gamma-Oxalocrotonate <=> 2-Hydroxy-2,4-pentadienoate + CO2 (R02602, EC 4.1.1.77). Catalysed by 2-oxo-3-hexenedioate decarboxylase: KI616_01940, dmpH (KI616_01960).
- Alternative to steps 2-4: 2-Hydroxymuconate semialdehyde => 2-Hydroxy-2,4-pentadienoate. 2-Hydroxy-2,4-pentadienoate + Formate <=> 2-Hydroxymuconate semialdehyde + H2O (R02604, EC 3.7.1.9). Catalysed by 2-hydroxymuconate-semialdehyde hydrolase: KI616_01970.
(5) 2-Hydroxy-2,4-pentadienoate => 4-Hydroxy-2-oxopentanoate. 2-Hydroxy-2,4-pentadienoate + H2O <=> 4-Hydroxy-2-oxopentanoate (R02601, EC 4.2.1.80). Catalysed by 2-keto-4-pentenoate hydratase: KI616_21305; 2-oxopent-4-enoate/cis-2-oxohex-4-enoate hydratase: dmpE (KI616_01965).
(6) 4-Hydroxy-2-oxopentanoate => Pyruvate + Acetaldehyde. Acetaldehyde + Pyruvate <=> 4-Hydroxy-2-oxopentanoate (R00750, EC 4.1.3.39). Catalysed by 4-hydroxy-2-oxovalerate/4-hydroxy-2-oxohexanoate aldolase: dmpG (KI616_01945).
(7) Acetaldehyde <=> Acetyl-CoA. Acetaldehyde + CoA + NAD+ <=> Acetyl-CoA + NADH + H+ (R00228, EC 1.2.1.10). Catalysed by acetaldehyde/propanal dehydrogenase: KI616_01950.
(8) New starting compound: 4-Methylcatechol => 2-Hydroxy-5-methyl-cis,cis-muconic semialdehyde. 4-Methylcatechol + Oxygen <=> 2-Hydroxy-5-methyl-cis,cis-muconic semialdehyde (R05295, EC 1.13.11.2). Catalysed by catechol 2,3-dioxygenase: KI616_01985.
(9) 2-Hydroxy-5-methyl-cis,cis-muconic semialdehyde => 2-Hydroxy-5-methyl-cis,cis-muconate. 2-Hydroxy-5-methyl-cis,cis-muconic semialdehyde + NAD+ + H2O <=> 2-Hydroxy-5-methyl-cis,cis-muconate + NADH + H+ (R05353, EC 1.2.1.85). Catalysed by aminomuconate-semialdehyde/2-hydroxymuconate-6-semialdehyde dehydrogenase: KI616_01975.
(10) 2-Hydroxy-5-methyl-cis,cis-muconate <=> 2-Oxo-5-methyl-cis-muconate (R05389, EC 5.3.2.6). Catalysed by 4-oxalocrotonate tautomerase: KI616_01955.
(11) 2-Oxo-5-methyl-cis-muconate => 2-Hydroxy-cis-hex-2,4-dienoate. 2-Oxo-5-methyl-cis-muconate <=> 2-Hydroxy-cis-hex-2,4-dienoate + CO2 (R05374, EC 4.1.1.77). Catalysed by 2-oxo-3-hexenedioate decarboxylase: KI616_01940, dmpH.
- Alternative to steps 9-11: 2-Hydroxy-5-methyl-cis,cis-muconic semialdehyde => 2-Hydroxy-cis-hex-2,4-dienoate. 2-Hydroxy-5-methyl-cis,cis-muconic semialdehyde + H2O <=> Formate + 2-Hydroxy-cis-hex-2,4-dienoate (R05865, EC 3.7.1.9). Catalysed by 2-hydroxymuconate-semialdehyde hydrolase: KI616_01970.
(12) 2-Hydroxy-cis-hex-2,4-dienoate => 4-Hydroxy-2-oxohexanoic acid. 2-Hydroxy-cis-hex-2,4-dienoate + H2O <=> 4-Hydroxy-2-oxohexanoic acid (R05864, EC 4.2.1.132). Catalysed by 2-oxopent-4-enoate/cis-2-oxohex-4-enoate hydratase: dmpE.
(13) 4-Hydroxy-2-oxohexanoic acid => Pyruvate + Propanal. Propanal + Pyruvate <=> 4-Hydroxy-2-oxohexanoic acid (R05298, EC 4.1.3.43). Catalysed by 4-hydroxy-2-oxovalerate/4-hydroxy-2-oxohexanoate aldolase: dmpG.
(14) Propanal <=> Propanoyl-CoA. Propanal + NAD+ + CoA <=> Propanoyl-CoA + NADH + H+ (R09097, EC 1.2.1.87). Catalysed by acetaldehyde/propanal dehydrogenase: KI616_01950.

Further reactions:
- p-Tolualdehyde => Toluate. p-Tolualdehyde + NADP+ + H2O <=> Toluate + NADPH + H+ (R05289, EC 1.2.1.28). Catalysed by benzaldehyde dehydrogenase (NAD): KI616_02470, KI616_20700, KI616_24720.
- 2-Methylbenzaldehyde => o-Toluate. 2-Methylbenzaldehyde + NADP+ + H2O <=> o-Toluate + NADPH + H+ (R05663, EC 1.2.1.28). Catalysed by benzaldehyde dehydrogenase (NAD): KI616_02470, KI616_20700, KI616_24720.
- 3-Methylbenzaldehyde => m-Methylbenzoate. 3-Methylbenzaldehyde + NADP+ + H2O <=> m-Methylbenzoate + NADPH + H+ (R05664, EC 1.2.1.28). Catalysed by benzaldehyde dehydrogenase (NAD): KI616_02470, KI616_20700, KI616_24720.
- 2,3-Dihydroxytoluene => 2-Hydroxy-6-keto-2,4-heptadienoate. 2,3-Dihydroxytoluene + Oxygen <=> 2-Hydroxy-6-keto-2,4-heptadienoate (R04089, EC 1.13.11.2). Catalysed by catechol 2,3-dioxygenase: KI616_01985.

Other genes on the map:
- KI616_00170: fumarylacetoacetate hydrolase family protein

Modules complete in this genome:
- Catechol meta-cleavage, catechol => acetyl-CoA / 4-methylcatechol => propanoyl-CoA (M00569)
